A KEGG organism pathway
Organism: Brucella intermedia (Prokaryotes > Bacteria > Alphaproteobacteria > Brucella)
Projected from a reference pathway through KEGG orthologs, so not all of it need apply to this organism.

Genes
  IAR37_00835: RNA pyrophosphohydrolase [K08311; EC 3.6.1.-]
  IAR37_07960: Rne/Rng family ribonuclease [K08300; EC 3.1.26.12]
  eno (IAR37_09535): phosphopyruvate hydratase [K01689; EC 4.2.1.11]
  pnp (IAR37_02555): polyribonucleotide nucleotidyltransferase [K00962; EC 2.7.7.8]
  IAR37_09120: DEAD/DEAH box helicase [K11927; EC 5.6.2.7]
  rnr (IAR37_17905): ribonuclease R [K12573; EC 3.1.13.1]
  IAR37_03380: DEAD/DEAH box helicase [K05592; EC 5.6.2.7]
  rho (IAR37_01975): transcription termination factor Rho [K03628]
  IAR37_07490: ribonuclease J [K12574; EC 3.1.-.-]
  dnaK (IAR37_02325): molecular chaperone DnaK [K04043]
  groL (IAR37_20060): chaperonin GroEL [K04077; EC 5.6.1.7]
  groL (IAR37_21865): chaperonin GroEL [K04077; EC 5.6.1.7]
  hfq (IAR37_08760): RNA chaperone Hfq [K03666]
  IAR37_06835: RNA degradosome polyphosphate kinase [K00937; EC 2.7.4.1]
  ppk2 (IAR37_04580): polyphosphate kinase 2 [K22468; EC 2.7.4.34]
  IAR37_11655: CCA tRNA nucleotidyltransferase [K00970; EC 2.7.7.19]

The pathway described above: RNA degradation - Brucella intermedia
KEGG pathway oin03018
Class: Genetic Information Processing > Folding, sorting and degradation
